MapMan bin: DNA damage response > nonhomologous end-joining (NHEJ) repair > Ku70-Ku80 helicase complex
Species: Lonicera japonica
Database: MapMan bin assignment (PLAZA 5.0)
Identifier: 14.4.1
Parent bin: DNA damage response > nonhomologous end-joining (NHEJ) repair
Child terms with annotated genes: DNA damage response > nonhomologous end-joining (NHEJ) repair > Ku70-Ku80 helicase complex > component KU70 (1); DNA damage response > nonhomologous end-joining (NHEJ) repair > Ku70-Ku80 helicase complex > component KU80 (2)

DNA damage response > nonhomologous end-joining (NHEJ) repair > Ku70-Ku80 helicase complex > component KU70 (1):
Lj4A728T41

DNA damage response > nonhomologous end-joining (NHEJ) repair > Ku70-Ku80 helicase complex > component KU80 (2):
Lj7A528T57 Lj9C569T11
